L-glutamate biosynthesis via GLT pathway in Lodderomyces orthopsilosis Co 90-125

Class: Amino-acid biosynthesis. Proteins placed by automatic annotation (unreviewed entries).

Sub-pathway: L-glutamate from 2-oxoglutarate and L-glutamine (NAD(+) route)
Step 1 of 1: glutamate synthase (NADH) (EC 1.4.1.14). Genes: CORT_0A06160 (H8WY56)
  2 L-glutamate + NAD(+) = L-glutamine + 2-oxoglutarate + NADH + H(+) [RHEA:13753]
